Phenylalanine metabolism - Halapricum desulfuricans
KEGG pathway hds00360
Organism: Halapricum desulfuricans (Prokaryotes > Archaea > Methanobacteriota > Halapricum)
Derived from the reference map by orthology, which does not show that the pathway is active here.
Class: Metabolism > Amino acid metabolism

[Reactions]
  Phenylpyruvate <=> L-Phenylalanine. L-Phenylalanine + 2-Oxoglutarate <=> Phenylpyruvate + L-Glutamate (R00694, EC 2.6.1.1, 2.6.1.9). Catalysed by aspartate aminotransferase: HSR122_0410, HSR122_1146; histidinol-phosphate aminotransferase: hisC (HSR122_0815).
